seleno-amino acid biosynthesis (plants) in Saccharina japonica
Subsystem of 16bestgem Saccharina japonica, a genome-scale metabolic model of Saccharina japonica. It holds 4 reactions and 15 genes.

reaction | equation | compartment | EC | gene rule | PMID
RXN-12729: Selenocystathionine L-homocysteine-lyase (deaminating) | L-selenocystathionine + H2O -> seleno-L-homocysteine + pyruvate + ammonium | cytosol | - | (SJ03867) or (SJ06565) or (SJ20918) or (SJ08678 and SJ18200) or (SJ20949) | -
RXN-12730 | seleno-L-homocysteine + 5-methyltetrahydropteroyl tri-L-glutamate -> L-selenomethionine + tetrahydropteroyl tri-L-glutamate | cytosol | - | SJ10794 | -
SERINE-O-ACETTRAN-RXN: serine O-acetyltransferase | L-serine + acetyl-CoA -> O-acetyl-L-serine + coenzyme A | cytosol | - | (SJ14691) or (SJ00718) or (SJ14890) or (SJ15518) | -
RXN-12726: O3-Acetyl-L-serine acetate-lyase (adding hydrogen sulfide) | O-acetyl-L-serine + hydrogen selenide -> L-selenocysteine + acetate + H+ | cytosol | - | (SJ08915) or (SJ01657) or (SJ16706) or (SJ15937) | -

Genes: SJ08915, SJ01657, SJ16706, SJ15937, SJ03867, SJ06565, SJ20918, SJ08678, SJ18200, SJ20949, SJ10794, SJ14691, SJ00718, SJ14890, SJ15518